# Plant reproduction > flowering > floral meristem identity control > regulatory protein (LMI1)

Organism: Arabidopsis thaliana
Source: MapMan bin assignment (MapMan store resource 532)

Genes assigned to this bin (2):
- HB22 (homeobox protein 22)
- HB51 (homeobox 51)

Identifier: 28.1.4.7
Parent bin: Plant reproduction > flowering > floral meristem identity control
